Pathway: cGMP-PKG signaling pathway - Orcinus orca (killer whale)
KEGG pathway oor04022
Organism: Orcinus orca (killer whale) (Eukaryotes > Animals > Mammals > Artiodactyla)
Derived from the reference map by orthology, which does not show that the pathway is active here.
Class: Environmental Information Processing > Signal transduction

Cyclic GMP (cGMP) is the intracellular second messenger that mediates the action of nitric oxide (NO) and natriuretic peptides (NPs), regulating a broad array of physiologic processes. The elevated intracellular cGMP level exerts its physiological action through two forms of cGMP-dependent protein kinase (PKG), cGMP-regulated phosphodiesterases (PDE2, PDE3) and cGMP-gated cation channels, among which PKGs might be the primary mediator. PKG1 isoform-specific activation of established substrates leads to reduction of cytosolic calcium concentration and/or decrease in the sensitivity of myofilaments to Ca2+ (Ca2+-desensitization), resulting in smooth muscle relaxation. In cardiac myocyte, PKG directly phosphorylates a member of the transient potential receptor canonical channel family, TRPC6, suppressing this nonselective ion channel's Ca2+ conductance, G-alpha-q agonist-induced NFAT activation, and myocyte hypertrophic responses. PKG also opens mitochondrial ATP-sensitive K+ (mitoKATP) channels and subsequent release of ROS triggers cardioprotection.

Interactions and regulation (reference wiring, genes placed by orthology):
  Key: -> activation, -| inhibition, => induced expression, =| repressed expression, --- binding, -+- dissociation, ..> indirect effect, -/- lost interaction, ... state change.
  AGTR1 group (AGTR1, EDNRA, EDNRB, ADRA1A, ADRA1B, ADRA1D, ADRA2A, ADRA2B, ADRA2C) -> GNA11/101279781 [GNAQ]; GNA12/GNA13
  AGTR1 group -> TRPC6 (indirect effect)
  GNA11/101279781 [GNAQ] -> PLCB3 group (PLCB3, PLCB1, PLCB4, PLCB2)
  PLCB3 group -> D-myo-Inositol 1,4,5-trisphosphate
  D-myo-Inositol 1,4,5-trisphosphate -> ITPR1/ITPR2/ITPR3
  GNA12/GNA13 -> RHOA (indirect effect)
  RHOA -> ROCK1/ROCK2
  ROCK1/ROCK2 -| PPP1CA group (PPP1CA, PPP1CB, PPP1CC, PPP1R12A, 125962845 [PPP1R12A]) (phosphorylation)
  PPP1CA group -| MYL9 (phosphorylation)
  PPP3CC group (PPP3CC, PPP3CA, PPP3CB, PPP3R2, PPP3R1) -> NFATC1 group (NFATC1, NFATC2, NFATC3, NFATC4) (dephosphorylation)
  NFATC1 group --- MEF2A/MEF2C/MEF2D; the complex of GATA4 + SRF
  NFATC1 group => 101290350 [MYH6_7]/101290098 [MYH6_7]; NPPB; TRPC6
  Calcium cation -> CALML6 group (CALML6, CALM2, CALM1, CALM3, 101282017 [CALM], 105748632 [CALM], 101284096 [CALM], 125961823 [CALM], 125961824 [CALM], 125961825 [CALM], 125961826 [CALM], 125961827 [CALM], 125961828 [CALM])
  CALML6 group -> MYLK4 group (MYLK4, MYLK, MYLK3, MYLK2)
  MYLK4 group -> MYL9 (phosphorylation)
  NPPA -> NPR1
  NPR1 -> 3',5'-Cyclic GMP
  3',5'-Cyclic GMP -> PRKG1/PRKG2; CNGA1/CNGB1; PDE2A
  3',5'-Cyclic GMP -| PDE3A/PDE3B
  PRKG1/PRKG2 -> SLC8A1/SLC8A3/SLC8A2; ATP1A1 group (ATP1A1, ATP1A4, ATP1A2, ATP1A3, ATP1B1, ATP1B2, ATP1B4, ATP1B3); ATP2B2 group (ATP2B2, ATP2B1, ATP2B3, ATP2B4)
  PRKG1/PRKG2 -> PRKCE (indirect effect)
  PRKG1/PRKG2 -> KCNMA1 group (KCNMA1, KCNU1, KCNMB1, KCNMB2, KCNMB4); RGS2; GTF2I; IRAG1; PLN; CREB1 group (CREB1, ATF2, ATF4, CREB3L2, CREB3L4, CREB3, CREB3L1, CREB3L3, CREB5, ATF6B); BAD; VASP; RAF1; PPP1CA group (phosphorylation)
  PRKG1/PRKG2 -| TRPC6; CACNA1C group (CACNA1C, CACNA1D, CACNA1F, CACNA1S); PLCB3 group (phosphorylation)
  RGS2 -| GNA11/101279781 [GNAQ] (indirect effect)
  KCNMA1 group -| CACNA1C group
  IRAG1 -| ITPR1/ITPR2/ITPR3
  PLN --- ATP2A2/ATP2A3/ATP2A1
  PRKCE -> KCNJ8
  RAF1 -> MAP2K1/MAP2K2 (phosphorylation)
  MAP2K1/MAP2K2 -> MAPK1/MAPK3 (phosphorylation)
  NPPB -> NPR1
  NPPC -> NPR2
  NPR2 -> 3',5'-Cyclic GMP
  ADCY1 group (ADCY1, ADCY2, ADCY3, ADCY4, ADCY5, ADCY6, ADCY7, ADCY8, ADCY9) -> 3',5'-Cyclic AMP
  Hydrogen peroxide -> PRKCE (indirect effect)
  PRKCE -| VDAC1 group (VDAC1, VDAC2, VDAC3, SLC25A6, SLC25A5, SLC25A31, SLC25A4, PPIF)
  INS -> INSR
  INSR -> IRS1 group (IRS1, IRS2, IRS4, 101279800 [IRS3])
  IRS1 group -> PIK3CG/PIK3R6/PIK3R5
  PIK3CG/PIK3R6/PIK3R5 -> AKT2/AKT3/AKT1
  AKT2/AKT3/AKT1 -> NOS3 (phosphorylation)
  NOS3 -> Nitric oxide
  Nitric oxide -> GUCY1A2 group (GUCY1A2, GUCY1A1, GUCY1B1, 101284510 [GUCY1B])
  GUCY1A2 group -> 3',5'-Cyclic GMP
  KNG1 -> BDKRB2
  BDKRB2 -> GNAI2/GNAI3/GNAI1
  GNAI2/GNAI3/GNAI1 -> PIK3CG/PIK3R6/PIK3R5
  Adenosine -> ADORA1/ADORA3
  ADORA1/ADORA3 -> GNAI2/GNAI3/GNAI1
  OPRD1 -> GNAI2/GNAI3/GNAI1
  ADRB1/ADRB2/ADRB3 -> GNAI2/GNAI3/GNAI1
  GNAI2/GNAI3/GNAI1 -> NOS3

Genes:
  AGTR1 (101269573): type-1 angiotensin II receptor [K04166]
  EDNRA (101269751): endothelin-1 receptor [K04197]
  EDNRB (101282412): endothelin receptor type B [K04198]
  ADRA1A (101280218): alpha-1A adrenergic receptor [K04135]
  ADRA1B (101273086): alpha-1B adrenergic receptor [K04136]
  ADRA1D (101282631): alpha-1D adrenergic receptor isoform X1 [K04137]
  ADRA2A (101270435): alpha-2A adrenergic receptor [K04138]
  ADRA2B (101270065): alpha-2B adrenergic receptor [K04139]
  ADRA2C (101288539): alpha-2C adrenergic receptor [K04140]
  101279781: guanine nucleotide-binding protein G(q) subunit alpha [K04634]
  GNA11 (101269696): guanine nucleotide-binding protein subunit alpha-11 [K04635]
  GNA12 (101281075): guanine nucleotide-binding protein subunit alpha-12 [K04346]
  GNA13 (101277931): guanine nucleotide-binding protein subunit alpha-13 [K04639]
  TRPC6 (101274391): short transient receptor potential channel 6 isoform X1 [K04969]
  PPP3CC (101271019): serine/threonine-protein phosphatase 2B catalytic subunit gamma isoform isoform X7 [K04348; EC 3.1.3.16]
  PPP3CA (101278517): protein phosphatase 3 catalytic subunit alpha isoform X3 [K04348; EC 3.1.3.16]
  PPP3CB (101286888): serine/threonine-protein phosphatase 2B catalytic subunit beta isoform isoform X7 [K04348; EC 3.1.3.16]
  PPP3R2 (105748080): LOW QUALITY PROTEIN: calcineurin subunit B type 2 [K06268]
  PPP3R1 (101272877): calcineurin subunit B type 1 [K06268]
  MEF2A (101280397): myocyte-specific enhancer factor 2A isoform X4 [K09260]
  MEF2C (101273160): myocyte-specific enhancer factor 2C isoform X1 [K04454]
  MEF2D (101278779): myocyte-specific enhancer factor 2D isoform X1 [K09262]
  NFATC1 (101283533): nuclear factor of activated T-cells, cytoplasmic 1 isoform X2 [K04446]
  NFATC2 (101289855): nuclear factor of activated T-cells, cytoplasmic 2 isoform X1 [K17332]
  NFATC3 (101285271): nuclear factor of activated T-cells, cytoplasmic 3 isoform X1 [K17333]
  NFATC4 (101289117): nuclear factor of activated T-cells, cytoplasmic 4 isoform X1 [K17334]
  SRF (101287303): serum response factor isoform X2 [K04378]
  GATA4 (101283935): transcription factor GATA-4 [K09183]
  101290350: myosin-6 [K17751]
  101290098: myosin-7 [K17751]
  NPPB (101288579): natriuretic peptides B [K12335]
  NPPA (101288321): natriuretic peptides A [K12334]
  NPR1 (101288628): atrial natriuretic peptide receptor 1 isoform X2 [K12323; EC 4.6.1.2]
  NPPC (101283789): C-type natriuretic peptide [K12336]
  NPR2 (101273275): atrial natriuretic peptide receptor 2 isoform X4 [K12324; EC 4.6.1.2]
  PRKG1 (101279276): cGMP-dependent protein kinase 1 isoform X1 [K07376; EC 2.7.11.12]
  PRKG2 (101280012): cGMP-dependent protein kinase 2 [K19477; EC 2.7.11.12]
  CACNA1C (101272740): voltage-dependent L-type calcium channel subunit alpha-1C isoform X7 [K04850]
  CACNA1D (101276749): voltage-dependent L-type calcium channel subunit alpha-1D isoform X1 [K04851]
  CACNA1F (101281199): voltage-dependent L-type calcium channel subunit alpha-1F isoform X11 [K04853]
  CACNA1S (101275416): voltage-dependent L-type calcium channel subunit alpha-1S isoform X1 [K04857]
  KCNMA1 (101271854): calcium-activated potassium channel subunit alpha-1 isoform X2 [K04936]
  KCNU1 (101282534): potassium channel subfamily U member 1 [K05274]
  KCNMB1 (101275005): calcium-activated potassium channel subunit beta-1 [K04937]
  KCNMB2 (101278969): calcium-activated potassium channel subunit beta-2 [K04938]
  KCNMB4 (101289353): calcium-activated potassium channel subunit beta-4 [K04941]
  SLC8A1 (101284293): sodium/calcium exchanger 1 isoform X1 [K05849]
  SLC8A3 (101289104): sodium/calcium exchanger 3 isoform X2 [K05849]
  SLC8A2 (101274346): sodium/calcium exchanger 2 isoform X1 [K05849]
  ATP1A1 (101279507): sodium/potassium-transporting ATPase subunit alpha-1 [K01539; EC 7.2.2.13]
  ATP1A4 (101288540): LOW QUALITY PROTEIN: sodium/potassium-transporting ATPase subunit alpha-4 [K01539; EC 7.2.2.13]
  ATP1A2 (101288792): sodium/potassium-transporting ATPase subunit alpha-2 [K01539; EC 7.2.2.13]
  ATP1A3 (101280223): sodium/potassium-transporting ATPase subunit alpha-3 isoform X2 [K01539; EC 7.2.2.13]
  ATP1B1 (101286190): sodium/potassium-transporting ATPase subunit beta-1 [K01540]
  ATP1B2 (101286264): sodium/potassium-transporting ATPase subunit beta-2 [K01540]
  ATP1B4 (101286948): protein ATP1B4 isoform X2 [K01540]
  ATP1B3 (101277459): sodium/potassium-transporting ATPase subunit beta-3 [K01540]
  ATP2B2 (101274437): plasma membrane calcium-transporting ATPase 2 isoform X6 [K05850; EC 7.2.2.10]
  ATP2B1 (101279530): plasma membrane calcium-transporting ATPase 1 isoform X2 [K05850; EC 7.2.2.10]
  ATP2B3 (101273845): plasma membrane calcium-transporting ATPase 3 isoform X3 [K05850; EC 7.2.2.10]
  ATP2B4 (101286148): plasma membrane calcium-transporting ATPase 4 isoform X4 [K05850; EC 7.2.2.10]
  RGS2 (101287990): regulator of G-protein signaling 2 [K18154]
  GTF2I (101276927): general transcription factor II-I isoform X7 [K03121]
  PLCB3 (101274558): 1-phosphatidylinositol 4,5-bisphosphate phosphodiesterase beta-3 isoform X1 [K05858; EC 3.1.4.11]
  PLCB1 (101270548): 1-phosphatidylinositol 4,5-bisphosphate phosphodiesterase beta-1 isoform X1 [K05858; EC 3.1.4.11]
  PLCB4 (101270961): 1-phosphatidylinositol 4,5-bisphosphate phosphodiesterase beta-4 isoform X1 [K05858; EC 3.1.4.11]
  PLCB2 (101281417): 1-phosphatidylinositol 4,5-bisphosphate phosphodiesterase beta-2 isoform X9 [K05858; EC 3.1.4.11]
  ITPR1 (101282737): inositol 1,4,5-trisphosphate receptor type 1 isoform X2 [K04958]
  ITPR2 (101281155): inositol 1,4,5-trisphosphate receptor type 2 isoform X1 [K04959]
  ITPR3 (101280894): inositol 1,4,5-trisphosphate receptor type 3 isoform X1 [K04960]
  IRAG1 (101278262): inositol 1,4,5-triphosphate receptor associated 1 isoform X2 [K12337]
  PLN (101270843): cardiac phospholamban [K05852]
  ATP2A2 (101283250): sarcoplasmic/endoplasmic reticulum calcium ATPase 2 isoform X1 [K05853; EC 7.2.2.10]
  ATP2A3 (101284310): sarcoplasmic/endoplasmic reticulum calcium ATPase 3 isoform X1 [K05853; EC 7.2.2.10]
  ATP2A1 (101283653): sarcoplasmic/endoplasmic reticulum calcium ATPase 1 [K05853; EC 7.2.2.10]
  RHOA (101273830): transforming protein RhoA [K04513]
  ROCK1 (101278979): rho-associated protein kinase 1 isoform X1 [K04514; EC 2.7.11.39]
  ROCK2 (101289250): rho-associated protein kinase 2 [K17388; EC 2.7.11.39]
  PPP1R12A (101279306): protein phosphatase 1 regulatory subunit 12A isoform X5 [K06270]
  125962845: protein phosphatase 1 regulatory subunit 12A [K06270]
  PPP1CA (101285623): serine/threonine-protein phosphatase PP1-alpha catalytic subunit [K06269; EC 3.1.3.16]
  PPP1CB (101280558): serine/threonine-protein phosphatase PP1-beta catalytic subunit [K06269; EC 3.1.3.16]
  PPP1CC (101286983): serine/threonine-protein phosphatase PP1-gamma catalytic subunit [K06269; EC 3.1.3.16]
  CALML6 (101278649): calmodulin-like protein 6 [K02183]
  CALM2 (101273078): calmodulin-2 [K02183]
  CALM1 (101285814): calmodulin-1 [K02183]
  CALM3 (101279979): calmodulin-3 [K02183]
  101282017: calmodulin-alpha-like isoform X1 [K02183]
  105748632: LOW QUALITY PROTEIN: myosin light chain 1, skeletal muscle isoform-like [K02183]
  101284096: calmodulin-1-like [K02183]
  125961823: calmodulin-1-like [K02183]
  125961824: calmodulin-1-like [K02183]
  125961825: calmodulin-1-like [K02183]
  125961826: calmodulin-1-like [K02183]
  125961827: calmodulin-1-like [K02183]
  125961828: calmodulin-1-like [K02183]
  MYLK4 (101275794): myosin light chain kinase family member 4 [K00907; EC 2.7.11.18]
  MYLK (101282343): myosin light chain kinase, smooth muscle isoform X4 [K00907; EC 2.7.11.18]
  MYLK3 (101287286): myosin light chain kinase 3 isoform X2 [K00907; EC 2.7.11.18]
  MYLK2 (101289244): myosin light chain kinase 2, skeletal/cardiac muscle [K00907; EC 2.7.11.18]
  MYL9 (101270950): myosin regulatory light polypeptide 9 [K12755]
  CNGA1 (101276081): cGMP-gated cation channel alpha-1 [K04948]
  CNGB1 (101275567): cyclic nucleotide-gated cation channel beta-1 [K04952]
  ADCY1 (101278368): adenylate cyclase type 1 isoform X1 [K08041; EC 4.6.1.1]
  ADCY2 (101286207): adenylate cyclase type 2 [K08042; EC 4.6.1.1]
  ADCY3 (101283651): adenylate cyclase type 3 isoform X1 [K08043; EC 4.6.1.1]
  ADCY4 (101289858): adenylate cyclase type 4 isoform X2 [K08044; EC 4.6.1.1]
  ADCY5 (101283178): adenylate cyclase type 5 isoform X2 [K08045; EC 4.6.1.1]
  ADCY6 (101273023): adenylate cyclase type 6 isoform X1 [K08046; EC 4.6.1.1]
  ADCY7 (101273592): adenylate cyclase type 7 isoform X1 [K08047; EC 4.6.1.1]
  ADCY8 (101273171): adenylate cyclase type 8 isoform X1 [K08048; EC 4.6.1.1]
  ADCY9 (101281654): adenylate cyclase type 9 [K08049; EC 4.6.1.1]
  PDE2A (101270735): cGMP-dependent 3',5'-cyclic phosphodiesterase isoform X4 [K18283; EC 3.1.4.17]
  PDE3A (101289640): cGMP-inhibited 3',5'-cyclic phosphodiesterase 3A [K19021; EC 3.1.4.17]
  PDE3B (101270317): cGMP-inhibited 3',5'-cyclic phosphodiesterase 3B isoform X1 [K13296; EC 3.1.4.17]
  PDE5A (101270258): cGMP-specific 3',5'-cyclic phosphodiesterase isoform X1 [K13762; EC 3.1.4.35]
  GUCY1A2 (101275975): guanylate cyclase soluble subunit alpha-2 [K12318; EC 4.6.1.2]
  GUCY1A1 (101279277): guanylate cyclase soluble subunit alpha-1 [K12318; EC 4.6.1.2]
  101284510: LOW QUALITY PROTEIN: guanylate cyclase soluble subunit beta-2-like [K12319; EC 4.6.1.2]
  GUCY1B1 (101279031): guanylate cyclase soluble subunit beta-1 [K12319; EC 4.6.1.2]
  KNG1 (101283768): kininogen-1 isoform X1 [K03898]
  BDKRB2 (101271639): B2 bradykinin receptor [K03916]
  OPRD1 (101283141): delta-type opioid receptor [K04213]
  ADORA1 (101288190): adenosine receptor A1 isoform X1 [K04265]
  ADORA3 (101287085): adenosine receptor A3 isoform X1 [K04268]
  GNAI2 (101276500): guanine nucleotide-binding protein G(i) subunit alpha-2 [K04630]
  GNAI3 (101277471): guanine nucleotide-binding protein G(i) subunit alpha-3 [K04630]
  GNAI1 (101271719): guanine nucleotide-binding protein G(i) subunit alpha-1 [K04630]
  INS (101278494): insulin [K04526]
  INSR (101283355): insulin receptor isoform X1 [K04527; EC 2.7.10.1]
  IRS1 (101271463): insulin receptor substrate 1 [K16172]
  IRS2 (101276950): insulin receptor substrate 2 isoform X2 [K07187]
  101279800: insulin receptor substrate 3 [K17445]
  IRS4 (101290244): insulin receptor substrate 4 isoform X1 [K17446]
  PIK3CG (101281782): phosphatidylinositol 4,5-bisphosphate 3-kinase catalytic subunit gamma isoform isoform X1 [K21289; EC 2.7.1.153]
  PIK3R6 (101275916): phosphoinositide 3-kinase regulatory subunit 6 isoform X1 [K21290]
  PIK3R5 (101275667): phosphoinositide 3-kinase regulatory subunit 5 isoform X1 [K21290]
  AKT2 (101272095): RAC-beta serine/threonine-protein kinase isoform X1 [K04456; EC 2.7.11.1]
  AKT3 (101288103): RAC-gamma serine/threonine-protein kinase isoform X2 [K04456; EC 2.7.11.1]
  AKT1 (101273316): RAC-alpha serine/threonine-protein kinase isoform X2 [K04456; EC 2.7.11.1]
  NOS3 (101280520): nitric oxide synthase, endothelial [K13242; EC 1.14.13.39]
  ADRB1 (101286166): beta-1 adrenergic receptor [K04141]
  ADRB2 (101276872): beta-2 adrenergic receptor [K04142]
  ADRB3 (101283051): LOW QUALITY PROTEIN: beta-3 adrenergic receptor [K04143]
  PRKCE (101276402): protein kinase C epsilon type isoform X1 [K18050; EC 2.7.11.13]
  KCNJ8 (101286882): ATP-sensitive inward rectifier potassium channel 8 [K05001]
  VDAC1 (101289999): voltage-dependent anion-selective channel protein 1 isoform X1 [K05862]
  VDAC2 (101276520): voltage-dependent anion-selective channel protein 2 isoform X3 [K15040]
  VDAC3 (101286422): voltage-dependent anion-selective channel protein 3 isoform X1 [K15041]
  SLC25A6 (101279540): ADP/ATP translocase 3 [K05863]
  SLC25A5 (101275776): ADP/ATP translocase 2 [K05863]
  SLC25A31 (101278211): ADP/ATP translocase 4 [K05863]
  SLC25A4 (101288695): ADP/ATP translocase 1 [K05863]
  PPIF (101270048): peptidyl-prolyl cis-trans isomerase F, mitochondrial isoform X1 [K09565; EC 5.2.1.8]
  CREB1 (101287685): cyclic AMP-responsive element-binding protein 1 isoform X2 [K05870]
  ATF2 (101276923): cyclic AMP-dependent transcription factor ATF-2 isoform X2 [K04450]
  ATF4 (101283438): cyclic AMP-dependent transcription factor ATF-4 [K04374]
  CREB3L2 (101283835): cyclic AMP-responsive element-binding protein 3-like protein 2 [K09048]
  CREB3L4 (101286338): cyclic AMP-responsive element-binding protein 3-like protein 4 isoform X3 [K09048]
  CREB3 (101272184): cyclic AMP-responsive element-binding protein 3 isoform X1 [K09048]
  CREB3L1 (101284966): cyclic AMP-responsive element-binding protein 3-like protein 1 [K09048]
  CREB3L3 (101287411): cyclic AMP-responsive element-binding protein 3-like protein 3 isoform X2 [K09048]
  CREB5 (101289047): cyclic AMP-responsive element-binding protein 5 isoform X4 [K09047]
  ATF6B (101273605): LOW QUALITY PROTEIN: cyclic AMP-dependent transcription factor ATF-6 beta [K09049]
  BAD (101274967): bcl2-associated agonist of cell death [K02158]
  VASP (101285857): vasodilator-stimulated phosphoprotein isoform X1 [K06274]
  RAF1 (101272984): RAF proto-oncogene serine/threonine-protein kinase isoform X1 [K04366; EC 2.7.11.1]
  MAP2K1 (101286388): dual specificity mitogen-activated protein kinase kinase 1 [K04368; EC 2.7.12.2]
  MAP2K2 (101287162): dual specificity mitogen-activated protein kinase kinase 2 isoform X1 [K04369; EC 2.7.12.2]
  MAPK1 (101273287): mitogen-activated protein kinase 1 isoform X1 [K04371; EC 2.7.11.24]
  MAPK3 (101289394): mitogen-activated protein kinase 3 [K04371; EC 2.7.11.24]

Compounds on the reference map, across all species:
AMP; Hydrogen peroxide; Calcium cation; GMP; Adenosine; Potassium cation; Nitric oxide; 3',5'-Cyclic AMP; 3',5'-Cyclic GMP; D-myo-Inositol 1,4,5-trisphosphate

Related pathways:
  MAPK signaling pathway; Calcium signaling pathway; PI3K-Akt signaling pathway; Apoptosis; Vascular smooth muscle contraction; Phototransduction
